Arginine and proline metabolism in Enterobacter hormaechei ATCC 49162
Subsystem of AGORA2 Enterobacter hormaechei ATCC 49162, a genome-scale metabolic model of Enterobacter hormaechei ATCC 49162, version 2.01. It holds 48 reactions and 82 genes.

- 1-Pyrroline-4-hydroxy-2-carboxylate + Water + proton <=> 2,5-Dioxopentanoate + Ammonium in the cytosol. 1-Pyrroline-4-hydroxy-2-carboxylate aminohydrolase (decyclizing) (EC 3.5.4.22), encoded by BH712_RS09225.
- 5-Deoxyadenosine + Water => 5-deoxyribose + Adenine in the cytosol. 5-deoxyadenosine nuclosidase, no gene assigned.
- trans-Aconitate + S-Adenosyl-L-methionine => E-3-carboxy-2-pentenedioate 6-methyl ester + S-Adenosyl-L-homocysteine in the cytosol. Trans-aconitate methyltransferase (EC 2.1.1.144), encoded by tam [WP_000796223.1] or BH712_RS02580.
- S-Adenosyl-L-methionine + [Myeline basic protein] L-arginine <=> S-Adenosyl-L-homocysteine + proton + [Myeline basic protein] N(omega)-methyl-L-arginine in the cytosol. S-Adenosyl-L-methionine:[myelin-basic-protein]-arginine N-omega methyltransferase, encoded by metH [WP_006810508.1].
- N(2)-acetyl-L-ornithine + 2-Oxoglutarate <=> 2-acetamido-5-oxopentanoate + L-glutamate in the cytosol. acetylornithine transaminase (EC 2.6.1.11), encoded by 888063.3.97_7.peg.
- ATP + L-glutamate => ADP + L-Glutamate 5-phosphate in the cytosol. glutamate 5-kinase (EC 2.7.2.11), encoded by 888063.3.1518.peg.
- L-Glutamate 5-phosphate + proton + Nicotinamide adenine dinucleotide phosphate - reduced <=> L-Glutamate 5-semialdehyde + Nicotinamide adenine dinucleotide phosphate + hydrogenphosphate in the cytosol. Glutamate-5-semialdehyde dehydrogenase, reversible (EC 1.2.1.41), encoded by 888063.3.1517.peg.
- N(2)-acetyl-L-ornithine + L-glutamate <=> N-acetyl-L-glutamate(2-) + Ornithine in the cytosol. ornithine transacetylase (EC 2.3.1.35), encoded by 888063.3.98_17.peg.
- N-acetyl-L-glutamate(2-) + ATP => N-acetyl-L-gamma-glutamyl phosphate(3-) + ADP in the cytosol. acetylglutamate kinase (EC 2.7.2.8), encoded by (BH712_RS15345 or WP_032673464.1) or (BH712_RS15345 or WP_032673464.1).
- 4-Aminobutanoate + L-arginine <=> 4-Guanidinobutanoate + Ornithine in the cytosol. L-Arginine:glycine amidinotransferase, encoded by tal [WP_006810174.1] or tal [WP_006811468.1] or BH712_RS06770 or BH712_RS10955 or tal [WP_001581440.1] or BH712_RS16665 or BH712_RS09815.
- S-Adenosyl-L-methionine + proton => S-Adenosylmethioninamine + Carbon dioxide in the cytosol. Adenosylmethionine Decarboxylase (EC 4.1.1.50), encoded by BH712_RS10425.
- Allophanate + Water + 3 proton => 2 Carbon dioxide + 2 Ammonium in the cytosol. allophanate hydrolase (EC 3.5.1.54), encoded by BH712_RS07395 and BH712_RS07390.
- 4-Guanidinobutanamide + Water => 4-Guanidinobutanoate + Ammonium in the cytosol. amidase (EC 3.5.1.4), encoded by BH712_RS09935 or BH712_RS07710.
- Water + 2-Phenylacetamide => Ammonium + phenylacetate in the cytosol. amidase (EC 3.5.1.4), encoded by BH712_RS09935 or BH712_RS07710.
- Acetamide + Water => Acetate + Ammonium in the cytosol. amidase (EC 3.5.1.4), encoded by BH712_RS09935 or BH712_RS07710.
- Acrylamide + Water => acrylate + Ammonium in the cytosol. amidase (EC 3.5.1.4), encoded by BH712_RS07710 or BH712_RS09935.
- L-arginine + Water => L-citrulline + Ammonium in the cytosol. Arginine deiminase (EC 3.5.3.6), encoded by (arcA [WP_006810309.1] or BH712_RS11680) or (BH712_RS11680 or arcA [WP_006810309.1]).
- L-arginine + proton => agmatinium(2+) + Carbon dioxide in the cytosol. arginine decarboxylase (EC 4.1.1.19), encoded by BH712_RS21675 or speA [WP_022649348.1].
- agmatinium(2+) + Water => Putrescine + Urea in the cytosol. agmatinase (EC 3.5.3.11), encoded by speB [WP_006811917.1] or BH712_RS21680.
- Putrescine + Spermidine <=> trimethylenediaminium + Homospermidine in the cytosol. Spermidine:putrescine 4-aminobutyltransferase, encoded by metB [WP_006808659.1] or BH712_RS15300.
- 2 Putrescine <=> Homospermidine + Ammonium in the cytosol. Putrescine:putrescine 4-aminobutyltransferase (ammonia-forming), encoded by BH712_RS15300 or metB [WP_006808659.1].
- 2-Oxoglutarate + Putrescine => 4-Aminobutanal + L-glutamate in the cytosol. Putrescine Transaminase (EC 2.6.1.29), encoded by ygjG [WP_032674061.1] or BH712_RS20895.
- Water + 2 proton + Urea => Carbon dioxide + 2 Ammonium in the cytosol. urease (EC 3.5.1.5), encoded by (BH712_RS21185 and BH712_RS21195 and BH712_RS21190) or ((ureE [WP_006812002.1] or BH712_RS21180) and (BH712_RS21170 or I6L63_RS02135 [WP_006812004.1]) and (ureG [WP_003862566.1] or BH712_RS21165) and (BH712_RS21200 or I6L63_RS02165 [WP_006811998.1])).
- L-arginine <=> D-arginine in the cytosol. Arginine racemase, encoded by BH712_RS15710 or BH712_RS16950.
- L-arginine + Succinyl-CoA => Coenzyme A + proton + N2-Succinyl-L-arginine in the cytosol. Arginine succinyltransferase (EC 2.3.1.109), encoded by astA [WP_006809103.1] or BH712_RS04690.
- 2 Water + 2 proton + N2-Succinyl-L-arginine => Carbon dioxide + 2 Ammonium + N2-Succinyl-L-ornithine in the cytosol. Succinylarginine dihydrolase (EC 2.6.1.69), encoded by (astB [WP_006809101.1] or BH712_RS04680) or (BH712_RS11680 or arcA [WP_006810309.1]).
- 2-Oxoglutarate + N2-Succinyl-L-ornithine => L-glutamate + N2-Succinyl-L-glutamate 5-semialdehyde in the cytosol. Succinylornithine transaminase (EC 2.6.1.81), encoded by BH712_RS04695.
- Water + Nicotinamide adenine dinucleotide + N2-Succinyl-L-glutamate 5-semialdehyde => 2 proton + Nicotinamide adenine dinucleotide - reduced + N2-Succinyl-L-glutamate in the cytosol. Succinylglutamic semialdehyde dehydrogenase (EC 1.2.1.71), encoded by BH712_RS04685.
- Water + N2-Succinyl-L-glutamate => L-glutamate + Succinate in the cytosol. Succinylglutamate desuccinylase (EC 3.5.1.96), encoded by (astE [WP_006809100.1] or BH712_RS04675) or (astE [WP_006809100.1] or BH712_RS04675).
- ATP + Carbon dioxide + Ammonium <=> ADP + Carbamoyl phosphate + 2 proton in the cytosol. Carbamate kinase (EC 2.7.2.2), encoded by BH712_RS22990 or BH712_RS11685 or I6L63_RS03945 [WP_006811682.1] or arcC [WP_006810310.1].
- N(2)-acetyl-L-ornithine + Carbamoyl phosphate => N-Acetyl-L-citrulline + hydrogenphosphate in the cytosol. N-acetylornithine carbamoyltransferase (EC 2.1.3.9), encoded by tkt [WP_006811469.1] or BH712_RS21760 or BH712_RS16660 or I6L63_RS05625 [WP_006811391.1] or tkt [WP_006811900.1].
- creatinine + Water + proton <=> N-Methylhydantoin + Ammonium in the cytosol. Creatinine iminohydrolase, encoded by dcd [WP_006811250.1] or (BH712_RS01495 or ribA [WP_003856813.1]).
- 2-Oxoglutarate + erythro-4-hydroxy-L-glutamate(1-) => 4-hydroxy-2-oxoglutarate(2-) + L-glutamate in the cytosol. L-Erythro-4-Hydroxyglutamate:2-Oxoglutarate Aminotransferase (EC 2.6.1.1), encoded by BH712_RS06155 or BH712_RS11450 or BH712_RS02840.
- 4-hydroxy-2-oxoglutarate(2-) <=> glyoxylate + Pyruvate in the cytosol. 2-dehydro-3-deoxy-phosphogluconate aldolase (EC 4.1.2.14), encoded by (BH712_RS00385 and (BH712_RS00385 or BH712_RS11820)) or (BH712_RS11820 or BH712_RS00385).
- gamma-glutamyl-gamma-butyraldehyde + Water + Nicotinamide adenine dinucleotide phosphate <=> gamma-glutamyl-gamma aminobutyric acid + 2 proton + Nicotinamide adenine dinucleotide phosphate - reduced in the cytosol. gamma-glutamyl-gamma aminobutyric acid dehydrogenase (EC 1.2.1.-), encoded by asd [WP_006812261.1] or I6L63_RS05495 [WP_006811411.1] or BH712_RS19300.
- gamma-glutamyl-gamma-butyraldehyde + Water + Nicotinamide adenine dinucleotide <=> gamma-glutamyl-gamma aminobutyric acid + 2 proton + Nicotinamide adenine dinucleotide - reduced in the cytosol. Gamma-glutamyl-gamma aminobutyric acid dehydrogenase, NAD (EC 1.2.1.-), encoded by I6L63_RS05495 [WP_006811411.1] or asd [WP_006812261.1] or BH712_RS19300.
- 5-Methylthioadenosine + Water => 5-Methylthio-D-ribose + Adenine in the cytosol. methylthioadenosine nucleosidase (EC 3.2.2.16), encoded by BH712_RS10225 and BH712_RS10225.
- 5-Methylthio-D-ribose + ATP => 5-Methylthio-5-deoxy-D-ribose 1-phosphate + ADP + proton in the cytosol. 5-methylthioribose kinase (EC 2.7.1.100), encoded by BH712_RS07835 or mtnK [WP_032673590.1].
- 5-Methylthio-5-deoxy-D-ribose 1-phosphate <=> 5-Methylthio-5-deoxy-D-ribulose 1-phosphate in the cytosol. 5-Methylthioribose-1-Phosphate Isomerase (EC 5.3.1.23), encoded by BH712_RS07830.
- 5-Methylthio-5-deoxy-D-ribulose 1-phosphate => 2,3-diketo-5-methylthio-1-phosphopentane + Water in the cytosol. 5-Methylthio-5-Deoxy-D-Ribulose 1-Phosphate Dehydratase (EC 4.2.1.109), encoded by BH712_RS07815 or I6L63_RS14975 [WP_006809659.1].
- Nicotinamide adenine dinucleotide phosphate + L-proline <=> 1-Pyrroline-5-carboxylate + 2 proton + Nicotinamide adenine dinucleotide phosphate - reduced in the cytosol. L-ProlineNADP+ 5-oxidoreductase (EC 1.5.1.2), encoded by BH712_RS09370 or proC [WP_006809932.1].
- Nicotinamide adenine dinucleotide + L-proline => 1-Pyrroline-5-carboxylate + 2 proton + Nicotinamide adenine dinucleotide - reduced in the cytosol. L-ProlineNAD+ 5-Oxidoreductase (EC 1.5.1.2, 1.5.99.8), encoded by BH712_RS09370 or proC [WP_006809932.1].
- Flavin adenine dinucleotide oxidized + L-proline => 1-Pyrroline-5-carboxylate + Flavin adenine dinucleotide reduced + proton in the cytosol. Proline Dehydrogenase (EC 1.5.-.-, 1.5.99.8), encoded by BH712_RS05835.
- trans-4-hydroxy-L-proline + Flavin adenine dinucleotide oxidized <=> L-1-Pyrroline-3-hydroxy-5-carboxylate + Flavin adenine dinucleotide reduced + proton in the cytosol. Proline dehydrogenase (trans-4-Hydroxy-L-proline) (EC 1.5.99.8), encoded by BH712_RS05835.
- Glutathionylspermidine + Water => Reduced glutathione + Spermidine in the cytosol. Glutathionylspermidine amidase (EC 3.5.1.78), encoded by BH712_RS21480.
- ATP + Reduced glutathione + Spermidine => ADP + Glutathionylspermidine + proton + hydrogenphosphate in the cytosol. Glutathionylspermidine synthetase (EC 6.3.1.8), encoded by BH712_RS21480.
- Acetyl-CoA + Spermidine => N(1)-acetylspermidinium(2+) + Coenzyme A + proton in the cytosol. Spermidine acetyltransferase (EC 2.3.1.57), encoded by BH712_RS03325 or speG [WP_006808857.1].
- Acetyl-CoA + Spermidine => Coenzyme A + proton + N(8)-acetylspermidinium(2+) in the cytosol. Spermidine acetyltransferase (N8) (EC 2.3.1.57, 2.6.1.29), encoded by speG [WP_006808857.1] or BH712_RS03325.